Methylglyoxal degradation in Fischerella thermalis JSC-11

Class: Secondary metabolite metabolism. Proteins placed by automatic annotation (unreviewed entries).

Sub-pathway: (R)-lactate from methylglyoxal
Step 1 of 2: lactoylglutathione lyase (EC 4.4.1.5). Genes: FJSC11DRAFT_4220 (G6FZC1)
  (R)-S-lactoylglutathione = methylglyoxal + glutathione [RHEA:19069]
Step 2 of 2: hydroxyacylglutathione hydrolase (EC 3.1.2.6). Genes: gloB (FJSC11DRAFT_2093, G6FT96)
  an S-(2-hydroxyacyl)glutathione + H2O = a 2-hydroxy carboxylate + glutathione + H(+) [RHEA:21864]
